Pathway: Sulfur metabolism - Leuconostoc kimchii
KEGG pathway lki00920
Organism: Leuconostoc kimchii (Prokaryotes > Bacteria > Bacilli > Leuconostoc)
Derived from the reference map by orthology, which does not show that the pathway is active here.
Only part of this genome's gene assignments is listed here.
Class: Metabolism > Energy metabolism

Sulfur is an essential element for life and the metabolism of organic sulfur compounds plays an important role in the global sulfur cycle. Sulfur occurs in various oxidation states ranging from +6 in sulfate to -2 in sulfide (H2S). Sulfate reduction can occur in both an energy consuming assimilatory pathway and an energy producing dissimilatory pathway. The assimilatory pathway, which is found in a wide range of organisms, produces reduced sulfur compounds for the biosynthesis of S-containing amino acids and does not lead to direct excretion of sulfide. In the dissimilatory pathway, which is restricted to obligatory anaerobic bacterial and archaeal lineages, sulfate (or sulfur) is the terminal electron acceptor of the respiratory chain producing large quantities of inorganic sulfide. Both pathways start from the activation of sulfate by reaction with ATP to form adenylyl sulfate (APS). In the assimilatory pathway APS is converted to 3'-phosphoadenylyl sulfate (PAPS) and then reduced to sulfite, and sulfite is further reduced to sulfide by the assimilatory sulfite reductase. In the dissimilatory pathway APS is directly reduced to sulfite, and sulfite is further reduced to sulfide by the dissimilatory sulfite reductase. The capacity for oxidation of sulfur is quite widespread among bacteria and archaea, comprising phototrophs and chemolithoautotrophs. The SOX (sulfur-oxidation) system is a well-known sulfur oxidation pathway and is found in both photosynthetic and non-photosynthetic sulfur-oxidizing bacteria. Green sulfur bacteria and purple sulfur bacteria carry out anoxygenic photosynthesis with reduced sulfur compounds such as sulfide and elemental sulfur, as well as thiosulfate (in some species with the SOX system), as the electron donor for photoautotrophic growth. In some chemolithoautotrophic sulfur oxidizers (such as Thiobacillus denitrificans), it has been suggested that dissimilatory sulfur reduction enzymes operate in the reverse direction, forming a sulfur oxidation pathway from sulfite to APS and then to sulfate.

## Cysteine biosynthesis, serine => cysteine (module M00021, complete in this genome)
1) L-Serine => O-Acetyl-L-serine. L-Serine + Acetyl-CoA <=> O-Acetyl-L-serine + CoA (R00586, EC 2.3.1.30). Catalysed by serine O-acetyltransferase: LKI_03405.
2) O-Acetyl-L-serine + Hydrogen sulfide => L-Cysteine. O-Acetyl-L-serine + Hydrogen sulfide <=> L-Cysteine + Acetate (R00897, EC 2.5.1.47). Catalysed by cysteine synthase: LKI_03395.

## Further reactions
- Thiosulfate => Tetrathionate. 2 Thiosulfate + Decylubiquinone <=> Tetrathionate + Decylubiquinol (R07177, EC 1.8.5.2). Catalysed by thiosulfate dehydrogenase (quinone) large subunit: LKI_02700.
- 3'-Phosphoadenylyl sulfate => Adenylyl sulfate. 3'-Phosphoadenylyl sulfate + H2O <=> Adenylyl sulfate + Orthophosphate (R00508, EC 3.1.3.7). Catalysed by bifunctional oligoribonuclease and PAP phosphatase NrnA: LKI_08390.
- O-Succinyl-L-homoserine + Hydrogen sulfide => Succinate + L-Homocysteine. O-Succinyl-L-homoserine + Hydrogen sulfide <=> L-Homocysteine + Succinate (R01288, EC 2.5.1.48). Catalysed by cystathionine gamma-synthase: LKI_07100.
- L-Homoserine => O-Succinyl-L-homoserine. Succinyl-CoA + L-Homoserine <=> CoA + O-Succinyl-L-homoserine (R01777, EC 2.3.1.46). Catalysed by homoserine O-succinyltransferase/O-acetyltransferase: LKI_07095.

## Other genes on the map
- LKI_02225: sulfonate transport system substrate-binding protein [K15553]
- LKI_02235: sulfonate transport system permease protein [K15554]
- LKI_02230: sulfonate transport system ATP-binding protein [K15555; EC 7.6.2.14]

## Modules complete in this genome
- Cysteine biosynthesis, serine => cysteine (M00021)
